A KEGG organism pathway
Organism: Macadamia integrifolia (macadamia nut) (Eukaryotes > Plants > Eudicots > Protea family)
Derived from the reference map by orthology, which does not show that the pathway is active here.

Reaction sequence 1 (genes listed for only part of it)
1. 1-Phosphatidyl-D-myo-inositol => 1-Phosphatidyl-1D-myo-inositol 4-phosphate. ATP + 1-Phosphatidyl-D-myo-inositol <=> ADP + 1-Phosphatidyl-1D-myo-inositol 4-phosphate (R03361, EC 2.7.1.67). Catalysed by phosphatidylinositol 4-kinase A: 122077356, 122078700; phosphatidylinositol 4-kinase B: 122071837, 122073217.
2. 1-Phosphatidyl-1D-myo-inositol 4-phosphate => 1-Phosphatidyl-D-myo-inositol 4,5-bisphosphate. ATP + 1-Phosphatidyl-1D-myo-inositol 4-phosphate <=> ADP + 1-Phosphatidyl-D-myo-inositol 4,5-bisphosphate (R03469, EC 2.7.1.68). Catalysed by 1-phosphatidylinositol-4-phosphate 5-kinase: 122061328, 122070774, 122072109, 122077183, 122081891, 122083997, 122088584.
3. 1-Phosphatidyl-D-myo-inositol 4,5-bisphosphate => D-myo-Inositol 1,4,5-trisphosphate. Reaction R03435. No gene is listed for this step.
4. D-myo-Inositol 1,4,5-trisphosphate => 1D-myo-Inositol 1,3,4,5-tetrakisphosphate. Reaction R03433. No gene is listed for this step.

Further reactions
  1-Phosphatidyl-D-myo-inositol => 1-Phosphatidyl-1D-myo-inositol 3-phosphate. ATP + 1-Phosphatidyl-D-myo-inositol <=> ADP + 1-Phosphatidyl-1D-myo-inositol 3-phosphate (R03362, EC 2.7.1.137). Catalysed by phosphatidylinositol 3-kinase: 122077036.
  1-Phosphatidyl-1D-myo-inositol 3,5-bisphosphate => 1-Phosphatidyl-1D-myo-inositol 5-phosphate. 1-Phosphatidyl-1D-myo-inositol 3,5-bisphosphate + H2O <=> 1-Phosphatidyl-1D-myo-inositol 5-phosphate + Orthophosphate (R10928, EC 3.1.3.95). Catalysed by myotubularin-related protein 1/2: 122087901.
  1-Phosphatidyl-1D-myo-inositol 4-phosphate => 1-Phosphatidyl-D-myo-inositol. 1-Phosphatidyl-1D-myo-inositol 4-phosphate + H2O <=> 1-Phosphatidyl-D-myo-inositol + Orthophosphate (R11680, EC 3.1.3.-). Catalysed by phosphatidylinositol 4-phosphatase: 122064985, 122085056, 122090030.

Other genes on the map
  122057262: phosphoinositide phospholipase

Name of this pathway: Inositol phosphate metabolism - Macadamia integrifolia (macadamia nut)
KEGG pathway ming00562
Class: Metabolism > Carbohydrate metabolism

Modules complete in this genome
  Inositol phosphate metabolism, Ins(1,3,4)P3 => phytate (M00132)
  UDP-GlcA biosynthesis, myo-inositol => GlcA => UDP-GlcA (M00994)
